Protoheme biosynthesis in Pseudobdellovibrio exovorus JSS

Class: Porphyrin-containing compound metabolism. Proteins placed by automatic annotation (unreviewed entries).

Sub-pathway: protoheme from protoporphyrin-IX
Step 1 of 1: protoporphyrin ferrochelatase (EC 4.98.1.1); coproporphyrin ferrochelatase (EC 4.99.1.9). Genes: hemH (A11Q_1669, M4VBM4)
  heme b + 2 H(+) = protoporphyrin IX + Fe(2+) [RHEA:22584]
  Fe-coproporphyrin III + 2 H(+) = coproporphyrin III + Fe(2+) [RHEA:49572]
